Tricarboxylic acid cycle in Planococcus plakortidis

Class: Carbohydrate metabolism. Proteins placed by automatic annotation (unreviewed entries).

Sub-pathway: (S)-malate from fumarate
Step 1 of 1: fumarate hydratase (EC 4.2.1.2). Genes: fumC (BBI15_13865, A0A1C7ECR2)
  (S)-malate = fumarate + H2O [RHEA:12460]

Sub-pathway: oxaloacetate from (S)-malate (quinone route)
Step 1 of 1: malate dehydrogenase (quinone) (EC 1.1.5.4). Genes: mqo (BBI15_11270, A0A1C7EBF2)
  (S)-malate + a quinone = a quinol + oxaloacetate [RHEA:46012]

Sub-pathway: isocitrate from oxaloacetate
Step 1 of 2: citrate synthase (unknown stereospecificity) (EC 2.3.3.16); citrate (Si)-synthase (EC 2.3.3.1). Genes: BBI15_02280 (A0A1C7E6L4), BBI15_04175 (A0A1C7E6X0), BBI15_12550 (A0A1C7EB89)
  oxaloacetate + acetyl-CoA + H2O = citrate + CoA + H(+) [RHEA:16845]
Step 2 of 2: aconitate hydratase (EC 4.2.1.3). Genes: BBI15_03910 (A0A1C7E607)
  citrate = D-threo-isocitrate [RHEA:10336]

Sub-pathway: succinate from succinyl-CoA (ligase route)
Step 1 of 1: succinate--CoA ligase (ADP-forming) (EC 6.2.1.5); succinate--CoA ligase (GDP-forming) (EC 6.2.1.4). Genes: sucD (BBI15_05300, A0A1C7E6N9)
  succinate + ATP + CoA = succinyl-CoA + ADP + phosphate [RHEA:17661]
  GTP + succinate + CoA = succinyl-CoA + GDP + phosphate [RHEA:22120]
